Taurine and hypotaurine metabolism in Parvimonas sp. KA00067 (metagenomic species pangenome msp_1245)
Subsystem of Gut microbiome atlas model msp_1245, a genome-scale metabolic model of Parvimonas sp. KA00067 (metagenomic species pangenome msp_1245). It holds 6 reactions.
The model file names no subsystems; reactions are grouped by the subsystem or pathway that their identifiers have in BiGG, VMH, KEGG or MetaCyc, so a group may be only a fragment of its pathway.

- Phosphate + Acetyl-CoA + H+ <=> CoA + Acetylphosphate in the cytosol. Acetyl-CoA:orthophosphate acetyltransferase (EC 2.3.1.8), no gene assigned.
- ADP + Acetylphosphate => ATP + Acetate + H+ in the cytosol. ATP:acetate phosphotransferase (EC 2.7.2.1, 2.7.2.15), no gene assigned.
- H2O + NAD + 3-Sulfinoalanine => NADH + H+ + L-Cysteate in the cytosol. rxn01758, no gene assigned.
- H+ + L-Cysteate => CO2 + Taurine in the cytosol. 3-Sulfoalanine carboxy-lyase (EC 4.1.1.15, 4.1.1.29), no gene assigned.
- O2 + 2-Oxoglutarate + Taurine => CO2 + Succinate + Sulfite + Aminoacetaldehyde in the cytosol. Taurine, 2-oxoglutarate:O2 oxidoreductase (sulfite-forming) (EC 1.14.11.17), no gene assigned.
- H+ + 3-Sulfinoalanine => CO2 + Hypotaurine in the cytosol. 3-Sulfino-L-alanine carboxy-lyase (EC 4.1.1.15, 4.1.1.29), no gene assigned.